Cysteine biosynthesis in Gynuella sunshinyii YC6258

Genome GCF_000940805.1 (Gammaproteobacteria); 7 of 8 orthologous groups present.

- CysN, Sulfate adenylyltransferase large subunit (COG2895; EC 2.7.7.4): YC6258_RS20040 (WP_044618493.1, 532 aa), YC6258_RS23910 (WP_044619114.1, 633 aa)
  sulfate + ATP + H(+) = adenosine 5'-phosphosulfate + diphosphate
- CysC, Adenylylsulfate kinase (COG0529; EC 2.7.1.25): YC6258_RS23910 (WP_044619114.1, 633 aa)
  adenosine 5'-phosphosulfate + ATP = 3'-phosphoadenylyl sulfate + ADP + H(+)
- CysH, Phosphoadenylyl sulfate (PAPS) reductase (COG0175; EC 1.8.4.8): YC6258_RS16980 (WP_044617993.1, 244 aa), YC6258_RS20035 (WP_044618492.1, 302 aa), YC6258_RS23915 (WP_044620383.1, 299 aa)
  [thioredoxin]-disulfide + sulfite + adenosine 3',5'-bisphosphate + 2 H(+) = [thioredoxin]-dithiol + 3'-phosphoadenylyl sulfate
- CysJ, Sulfite reductase alpha subunit (flavoprotein) (COG0369; EC 1.8.1.2): YC6258_RS02435 (WP_044615638.1, 81 aa)
  hydrogen sulfide + 3 NADP(+) + 3 H2O = sulfite + 3 NADPH + 4 H(+)
- CysI, Sulfite reductase beta subunit (hemoprotein) (COG0155; EC 1.8.1.2): YC6258_RS14180 (WP_044617562.1, 555 aa)
  hydrogen sulfide + 3 NADP(+) + 3 H2O = sulfite + 3 NADPH + 4 H(+)
- CysE, Serine acetyltransferase (COG1045; EC 2.3.1.30): YC6258_RS08795 (WP_044616664.1, 257 aa), YC6258_RS18145 (WP_044618183.1, 277 aa)
  L-serine + acetyl-CoA = O-acetyl-L-serine + CoA
- CysK, Cysteine synthase (COG0031; EC 2.5.1.47): YC6258_RS01890 (WP_044615545.1, 359 aa), YC6258_RS01950 (WP_044615556.1, 304 aa), YC6258_RS11115 (WP_044617058.1, 297 aa)
  O-acetyl-L-serine + hydrogen sulfide = L-cysteine + acetate
Not found in this genome: MET3 (COG2046)
